One subsystem of EMBL GEMs Thermincola ferriacetica Z 0001, a genome-scale metabolic model of Thermincola ferriacetica Z 0001: 5 reactions and 5 genes.
The model file names no subsystems; reactions are grouped by the subsystem or pathway that their identifiers have in BiGG, VMH, KEGG or MetaCyc, so a group may be only a fragment of its pathway.

1. Phosphoglycerate dehydrogenase, EC 1.1.1.95
   3-Phospho-D-glycerate + Nicotinamide adenine dinucleotide -> 3-Phosphohydroxypyruvate + H+ + Nicotinamide adenine dinucleotide - reduced  (cytosol)
   Genes: WP_052218920.1

2. Phosphoserine transaminase, EC 2.6.1.52
   3-Phosphohydroxypyruvate + L-Glutamate -> 2-Oxoglutarate + O-Phospho-L-serine  (cytosol)
   Genes: WP_013118937.1

3. Phosphoserine phosphatase (L-serine), EC 3.1.3.3
   H2O + O-Phospho-L-serine -> Phosphate + L-Serine  (cytosol)
   Genes: WP_013120712.1

4. Glycine hydroxymethyltransferase, reversible, EC 2.1.2.1
   L-Serine + 5,6,7,8-Tetrahydrofolate <-> Glycine + H2O + 5,10-Methylenetetrahydrofolate  (cytosol)
   Genes: WP_052218991.1

5. Glycine C-acetyltransferase, EC 2.3.1.37
   Acetyl-CoA + Glycine <-> L-2-Amino-3-oxobutanoate + Coenzyme A  (cytosol)
   Genes: WP_052218811.1

Subsystem: Glycine and Serine Metabolism